Mismatch repair - Fibrella aestuarina
KEGG pathway fae03430
Organism: Fibrella aestuarina (Prokaryotes > Bacteria > Bacteroidota > Fibrella)
The steps and any description are KEGG's general ones. This genome's genes are matched to them by orthology.
Class: Genetic Information Processing > Replication and repair

Genes:
- FAES_1774: DNA mismatch repair protein MutS [K03555]
- FAES_1440: Smr protein/MutS2 [K07456]
- FAES_0022: DNA mismatch repair protein MutL [K03572]
- FAES_5471: UvrD/REP helicase [K03657; EC 5.6.2.4]
- FAES_3792: Exodeoxyribonuclease VII [K03601; EC 3.1.11.6]
- FAES_3794: exodeoxyribonuclease VII small subunit [K03602; EC 3.1.11.6]
- FAES_4875: single-stranded-DNA-specific exonuclease RecJ [K07462; EC 3.1.-.-]
- FAES_1231: Single-stranded DNA-binding protein SSB [K03111]
- FAES_4131: DNA polymerase III, alpha subunit [K02337; EC 2.7.7.7]
- dnaN1 (FAES_3279): DNA polymerase III subunit beta [K02338; EC 2.7.7.7]
- dnaN3 (FAES_4050): DNA polymerase III subunit beta [K02338; EC 2.7.7.7]
- FAES_5308: DNA polymerase III, beta subunit [K02338; EC 2.7.7.7]
- FAES_2991: DNA polymerase III, subunits gamma and tau [K02343; EC 2.7.7.7]
- FAES_1975: DNA polymerase III, delta subunit [K02340; EC 2.7.7.7]
- FAES_0261: DNA polymerase III gamma/tau subunits-like protein [K02341; EC 2.7.7.7]
- FAES_0936: Exonuclease RNase T and DNA polymerase III [K02342; EC 2.7.7.7]
- FAES_2585: Exonuclease RNase T and DNA polymerase III [K02342; EC 2.7.7.7]
- FAES_5375: DNA polymerase III, epsilon subunit [K02342; EC 2.7.7.7]
- FAES_3178: DNA ligase, NAD-dependent [K01972; EC 6.5.1.2]
